# Bacterial secretion system - Mycoplasmopsis agalactiae PG2
KEGG pathway maa03070
Organism: Mycoplasmopsis agalactiae PG2 (Prokaryotes > Bacteria > Mycoplasmatota > Mycoplasmopsis)
The steps and any description are KEGG's general ones. This genome's genes are matched to them by orthology.
Class: Environmental Information Processing > Membrane transport

Gram-negative bacteria secrete a wide range of proteins whose functions include biogenesis of organelles, such as pilli and flagella, nutrient acquisition, virulence, and efflux of drugs and other toxins. Six distinct secretion systems have been shown to mediate protein export through the inner and outer membranes of Gram-negative bacteria. These pathways are highly conserved throughout the Gram-negative bacterial species. In Gram-positive bacteria, secreted proteins are commonly translocated across the single membrane by the Sec pathway or the two-arginine (Tat) pathway.

## Genes
secD (MAG2250): Protein export membrane protein [K12257]
MAG0435: Hypothetical protein [K03073]
secY (MAG5260): Preprotein translocase SecY subunit [K03076]
MAG0590: Conserved hypothetical protein [K03217]
secA (MAG2730): Preprotein translocase SecA subunit [K03070; EC 7.4.2.8]
ftsY (MAG2040): Cell division protein FtsY [K03110]
ffh (MAG5820): Signal Recognition Particle Protein [K03106; EC 3.6.5.4]
